A KEGG organism pathway
Organism: Borrelia finlandensis (Prokaryotes > Bacteria > Spirochaetota > Borreliella)
Derived from the reference map by orthology, which does not show that the pathway is active here.

Genes
- QIA19_00995: V-type ATP synthase subunit A [K02117; EC 7.1.2.2, 7.2.2.1]
- QIA19_00990: V-type ATP synthase subunit B [K02118]
- QIA19_00985: V-type ATP synthase subunit D [K02120]
- QIA19_01005: V-type ATP synthase subunit E [K02121]
- QIA19_00980: V-type ATP synthase subunit I [K02123]
- QIA19_00975: V-type ATP synthase subunit K [K02124]

This pathway is Oxidative phosphorylation - Borrelia finlandensis.
KEGG pathway bff00190
Class: Metabolism > Energy metabolism
